Pentose and glucuronate interconversions in unclassified Ruminococcaceae (metagenomic species pangenome msp_1438)
Subsystem of Gut microbiome atlas model msp_1438, a genome-scale metabolic model of unclassified Ruminococcaceae (metagenomic species pangenome msp_1438). It holds 12 reactions.
The model file names no subsystems; reactions are grouped by the subsystem or pathway that their identifiers have in BiGG, VMH, KEGG or MetaCyc, so a group may be only a fragment of its pathway.

1. D-Xylose ketol-isomerase, EC 5.3.1.5
   Xylose <-> D-Lyxulose  (cytosol)

2. ATP:D-xylulose 5-phosphotransferase, EC 2.7.1.17
   ATP + D-Lyxulose -> ADP + D-Xylulose5-phosphate  (cytosol)

3. D-Ribitol-5-phosphate:NADP+ 2-oxidoreductase, EC 1.1.1.137
   NADP + Ribitol 5-phosphate <-> NADPH + H+ + D-Ribulose5-phosphate  (cytosol)

4. ATP:D-ribulose 5-phosphotransferase, EC 2.7.1.16, 2.7.1.47
   ATP + D-Ribulose -> ADP + D-Ribulose5-phosphate  (cytosol)

5. 2-Dehydro-3-deoxy-D-gluconate:NAD+ 5-oxidoreductase, EC 1.1.1.125, 1.1.1.127
   NADH + H+ + 2,5-Diketo-3-deoxy-D-gluconate -> NAD + 2-keto-3-deoxygluconate  (cytosol)

6. ATP:L-rhamnulose 1-phosphotransferase, EC 2.7.1.5
   ATP + L-Lyxulose <-> ADP + L-Xylulose 1-phosphate  (cytosol)

7. ATP:L-ribulose 5-phosphotransferase, EC 2.7.1.16
   ATP + L-Ribulose -> ADP + L-ribulose-5-phosphate  (cytosol)

8. CTP:D-ribitol-5-phosphate cytidylyltransferase, EC 2.7.7.40
   CTP + Ribitol 5-phosphate <-> PPi + CDP-ribitol  (cytosol)

9. rxn05122, EC 3.2.1.67
   H2O + Digalacturonate -> 2 D-Galacturonate  (cytosol)

10. D-Galacturonate ketol-isomerase, EC 5.3.1.12
   D-Galacturonate <-> D-Tagaturonate  (cytosol)

11. beta-D-Glucuronoside glucuronosohydrolase, EC 3.2.1.31
   H2O + Glucuronide -> Alcohol + Glucuronate  (cytosol)

12. D-Glucuronate ketol-isomerase, EC 5.3.1.12
   Glucuronate <-> D-Fructuronate  (cytosol)